Glycolate biosynthesis in Mesorhizobium plurifarium

Class: Organic acid metabolism. Proteins placed by automatic annotation (unreviewed entries).

Sub-pathway: glycolate from 2-phosphoglycolate
Step 1 of 1: phosphoglycolate phosphatase (EC 3.1.3.18). Genes: gph (MPL3356_280003, A0A090DPQ2)
  2-phosphoglycolate + H2O = glycolate + phosphate [RHEA:14369]
